Organism: Allium sativum
Source: MapMan bin assignment (PLAZA 5.0)

Genes assigned to this bin (3):
- Asa2G04658
- Asa4G01799
- Asa7G03558

MapMan bin: Protein biosynthesis > ribosome biogenesis > small ribosomal subunit (SSU) > SSU proteome > component RPS3
Identifier: 17.1.3.1.3
Parent bin: Protein biosynthesis > ribosome biogenesis > small ribosomal subunit (SSU) > SSU proteome
